Aggregatibacter aphrophilus ATCC 33389 NCTC5906
===============================================

Carbohydrate-active enzymes of this genome, by CAZy family (locus or protein name [GenBank protein]).
Taxonomy ID: 985008
Lineage: cellular organisms; Bacteria; Pseudomonadati; Pseudomonadota; Gammaproteobacteria; Pasteurellales; Pasteurellaceae; Aggregatibacter; Aggregatibacter aphrophilus
Glycoside Hydrolases (GH) in 21 proteins; GlycosylTransferases (GT) in 40 proteins; Carbohydrate Esterases (CE) in 3 proteins; Carbohydrate-Binding Modules (CBM) in 6 proteins

GH2
  NCTC5906_01749 (Lacz_1) [VEF43993.1]
GH3
  NCTC5906_00885 (NagZ) [VEF42294.1]
GH13
  NCTC5906_01710 (AmyB) [VEF43920.1]
  NCTC5906_01653 (TreA) [VEF43805.1]
  NCTC5906_01716 (MalS) [VEF43930.1]
GH20
  NCTC5906_00633 (StrH) [VEF41785.1]
GH23
  NCTC5906_02020 (SlT) [VEF44516.1]
  NCTC5906_01008 (MltF) [VEF42523.1]
  NCTC5906_00141 (EmtA) [VEF40829.1]
GH32
  NCTC5906_01761 (ScrB) [VEF44018.1]
GH77
  NCTC5906_01550 (Malq_1) [VEF43603.1]
  NCTC5906_01727 (Malq_2) [VEF43951.1]
GH77+GT35
  NCTC5906_00675 (Malp_1) [VEF41877.1]
GH102
  NCTC5906_02142 (MltA) [VEF44747.1]
GH103
  NCTC5906_01438 (MltB) [VEF43370.1]
GH166
  NCTC5906_01800 [VEF44091.1]
GHnc
  NCTC5906_00046 (YceG) [VEF40635.1]
GT1
  NCTC5906_02183 (fragment) [VEF44820.1]
  NCTC5906_02182 (fragment) [VEF44818.1]
GT2
  NCTC5906_01444 (Glft2) [VEF43383.1]
  NCTC5906_01437 (PimF) [VEF43368.1]
  NCTC5906_01157 (SunS) [VEF42827.1]
  NCTC5906_01826 [VEF44137.1]
  NCTC5906_00222 [VEF40989.1]
  NCTC5906_01446 (Glft1) [VEF43387.1]
  NCTC5906_01442 (YfdH) [VEF43379.1]
  NCTC5906_00194 (PgaC) [VEF40934.1]
GT4
  NCTC5906_02184 (fragment) [VEF44821.1]
  NCTC5906_02186 (fragment) [VEF44825.1]
  NCTC5906_02185 (PimB) (fragment) [VEF44823.1]
GT5
  NCTC5906_01554 (GlgA) [VEF43611.1]
GT9
  NCTC5906_00200 [VEF40947.1]
  NCTC5906_00149 (RfaQ) [VEF40846.1]
  NCTC5906_01335 (RfaF) [VEF43175.1]
  NCTC5906_01109 [VEF42729.1]
GT19
  NCTC5906_00069 (LpxB) [VEF40682.1]
GT25
  NCTC5906_01828 [VEF44141.1]
  NCTC5906_01108 [VEF42727.1]
  NCTC5906_01106 (Lex1) [VEF42725.1]
GT28
  NCTC5906_00791 (MurG) [VEF42100.1]
GT30
  NCTC5906_01156 (WaaA) [VEF42825.1]
GT32
  NCTC5906_00921 [VEF42356.1]
GT35
  NCTC5906_01726 (Malp_3) [VEF43949.1]
  NCTC5906_01555 (Malp_2) [VEF43613.1]
GT41
  NCTC5906_01200 [VEF42917.1]
GT51
  NCTC5906_01123 (MrcA) [VEF42757.1]
  NCTC5906_00732 (PonA) [VEF41991.1]
  NCTC5906_00512 (MrcB) [VEF41545.1]
  NCTC5906_02022 (PbpD) [VEF44520.1]
GT111
  NCTC5906_01447 [VEF43389.1]
GT119
  NCTC5906_02228 (MrdB) [VEF44911.1]
  NCTC5906_00792 (FtsW) [VEF42102.1]
GT121
  NCTC5906_00240 [VEF41027.1]
GT129
  NCTC5906_01827 [VEF44139.1]
GTnc
  NCTC5906_01110 (fragment) [VEF42731.1]
  NCTC5906_01105 [VEF42723.1]
CE4+GH153
  NCTC5906_00195 (PgaB) [VEF40936.1]
CE9
  NCTC5906_00535 (NagA) [VEF41595.1]
CE11
  NCTC5906_00785 (LpxC) [VEF42089.1]
CBM34+GH13
  NCTC5906_01728 (BbmA) [VEF43953.1]
CBM48+GH13
  NCTC5906_01552 (GlgX) [VEF43607.1]
  NCTC5906_01551 (GlgB) [VEF43605.1]
CBM50
  NCTC5906_01380 (NlpD) [VEF43264.1]
  NCTC5906_01011 (YgaU) [VEF42530.1]
CBM50+CBM50+CBM50
  NCTC5906_01418 (AmiB) [VEF43338.1]